Carbohydrate metabolism > gluconeogenesis > pyruvate orthophosphate dikinase activity > pyruvate orthophosphate dikinase
Arabidopsis thaliana, MapMan bin assignment (PLAZA 5.0)

Identifier: 3.10.2.1
Parent bin: Carbohydrate metabolism > gluconeogenesis > pyruvate orthophosphate dikinase activity

Genes assigned to this bin (1):
- PPDK (pyruvate orthophosphate dikinase)
